One subsystem of Gut microbiome atlas model msp_1819, a genome-scale metabolic model of unclassified Lachnospiraceae (metagenomic species pangenome msp_1819): 17 reactions.
The model file names no subsystems; reactions are grouped by the subsystem or pathway that their identifiers have in BiGG, VMH, KEGG or MetaCyc, so a group may be only a fragment of its pathway.

- ATP + H+ + L-Tyrosine + tRNA(Tyr) => PPi + AMP + L-Tyrosyl-tRNA(Tyr) in the cytosol. L-Tyrosine:tRNA(Tyr) ligase (AMP-forming) (EC 6.1.1.1), no gene assigned.
- ATP + L-Alanine + H+ + tRNA(Ala) => PPi + AMP + L-Alanyl-tRNA in the cytosol. L-Alanine:tRNA(Ala) ligase (AMP-forming) (EC 6.1.1.7), no gene assigned.
- ATP + L-Arginine + H+ + tRNA(Arg) => PPi + AMP + L-Arginyl-tRNA in the cytosol. L-Arginine:tRNA(Arg) ligase (AMP-forming) (EC 6.1.1.19), no gene assigned.
- ATP + H+ + L-Cysteine + tRNA(Cys) => PPi + AMP + L-Cysteinyl-tRNA(Cys) in the cytosol. L-Cysteine:tRNA(Cys) ligase (AMP-forming) (EC 6.1.1.16), no gene assigned.
- ATP + L-Glutamine + H+ + tRNA(Gln) => PPi + AMP + Gln-tRNA(Gln) in the cytosol. L-Glutamine:tRNA(Gln) ligase (AMP-forming) (EC 6.1.1.18), no gene assigned.
- ATP + Glycine + H+ + tRNA(Gly) => PPi + AMP + Glycyl-tRNA(Gly) in the cytosol. Glycine:tRNA(Gly) ligase (AMP-forming) (EC 6.1.1.14), no gene assigned.
- ATP + H+ + L-Histidine + tRNA(His) => PPi + AMP + L-Histidyl-tRNA(His) in the cytosol. L-Histidine:tRNA(His) ligase (AMP-forming) (EC 6.1.1.21), no gene assigned.
- ATP + H+ + L-Isoleucine + tRNA(Ile) => PPi + AMP + L-Isoleucyl-tRNA(Ile) in the cytosol. L-Isoleucine:tRNA(Ile) ligase (AMP-forming) (EC 6.1.1.5), no gene assigned.
- ATP + H+ + L-Leucine + tRNA(Leu) => PPi + AMP + L-Leucyl-tRNA in the cytosol. L-Leucine:tRNA(Leu) ligase (AMP-forming) (EC 6.1.1.4), no gene assigned.
- ATP + L-Methionine + H+ + tRNA(Met) => PPi + AMP + L-Methionyl-tRNA in the cytosol. L-Methionine:tRNAMet ligase (AMP-forming) (EC 6.1.1.10), no gene assigned.
- ATP + L-Phenylalanine + H+ + tRNA(Phe) => PPi + AMP + L-Phenylalanyl-tRNA(Phe) in the cytosol. L-Phenylalanine:tRNA(Ala) ligase (AMP-forming) (EC 6.1.1.20), no gene assigned.
- ATP + H+ + L-Proline + tRNA(Pro) => PPi + AMP + L-Prolyl-tRNA(Pro) in the cytosol. L-Proline:tRNA(Pro) ligase (AMP-forming) (EC 6.1.1.15), no gene assigned.
- ATP + L-Serine + tRNA(Ser) => PPi + AMP + L-Seryl-tRNA(Ser) in the cytosol. L-Serine:tRNA(Ser) ligase (AMP-forming) (EC 6.1.1.11), no gene assigned.
- ATP + L-Threonine + tRNA(Thr) => PPi + AMP + L-Threonyl-tRNA(Thr) in the cytosol. L-Threonine:tRNA(Thr) ligase (AMP-forming) (EC 6.1.1.3), no gene assigned.
- ATP + L-Tryptophan + H+ + tRNA(Trp) => PPi + AMP + L-Tryptophanyl-tRNA(Trp) in the cytosol. L-Tryptophan -tRNA(Trp) ligase (AMP-forming) (EC 6.1.1.2), no gene assigned.
- ATP + H+ + L-Valine + tRNA(Val) => PPi + AMP + L-Valyl-tRNA(Val) in the cytosol. L-Valine:tRNAVal ligase (AMP-forming) (EC 6.1.1.9), no gene assigned.
- ATP + L-Aspartate + H+ + tRNA(Asp) => PPi + AMP + L-Aspartyl-tRNA(Asp) in the cytosol. L-Aspartate:tRNA(Asp) ligase (AMP-forming) (EC 6.1.1.12, 6.1.1.23), no gene assigned.

Subsystem: Aminoacyl-tRNA biosynthesis